Vitamin A metabolism in Streptococcus vestibularis ATCC 49124
Subsystem of AGORA2 Streptococcus vestibularis ATCC 49124, a genome-scale metabolic model of Streptococcus vestibularis ATCC 49124, version 2.01. It holds 4 reactions and 5 genes.

1. Retinol Dehydrogenase (All-Trans), EC 1.1.1.1, 1.1.1.105
   Nicotinamide adenine dinucleotide + All-trans-Retinol <=> proton + Nicotinamide adenine dinucleotide - reduced + All-trans-Retinal  (cytosol)
   Genes: HMPREF9425_RS00600 or HMPREF9425_RS05295

2. Retinol Isomerase (11-Cis), EC 5.2.1.7
   All-trans-Retinol <=> 11-cis-retinol  (cytosol)
   Genes: tpiA [WP_003095461.1]

3. Long-Chain-Alcohol O-Fatty-Acyltransferase, EC 2.3.1.75, 2.3.1.76, 2.3.1.135
   Palmitoyl-CoA (n-C16:0CoA) + 11-cis-retinol <=> 11-Cis-Retinyl-Palmitate + Coenzyme A  (cytosol)
   Genes: WP_003096587.1 or HMPREF9425_RS02770

4. Acyl-CoA:retinol O-acyltransferase
   Acyl coenzyme A + All-trans-Retinol <=> Retinyl Ester + Coenzyme A + proton  (cytosol)
   Genes: HMPREF9425_RS02770 or WP_003096587.1